Organism: Equus caballus. Proteins placed by automatic annotation (unreviewed entries).

Sub-pathway: (S)-dihydroorotate from bicarbonate
Step 2 of 3: aspartate carbamoyltransferase (EC 2.1.3.2); carbamoyl-phosphate synthase (glutamine-hydrolyzing) (EC 6.3.5.5); dihydroorotase (EC 3.5.2.3); carbamoyl-phosphate synthase (ammonia) (EC 6.3.4.16); glutaminase (EC 3.5.1.2). Genes: CAD (F6U768)
  carbamoyl phosphate + L-aspartate = N-carbamoyl-L-aspartate + phosphate + H(+) [RHEA:20013]
  hydrogencarbonate + L-glutamine + 2 ATP + H2O = carbamoyl phosphate + L-glutamate + 2 ADP + phosphate + 2 H(+) [RHEA:18633]
  (S)-dihydroorotate + H2O = N-carbamoyl-L-aspartate + H(+) [RHEA:24296]
  hydrogencarbonate + NH4(+) + 2 ATP = carbamoyl phosphate + 2 ADP + phosphate + 2 H(+) [RHEA:18029]
  L-glutamine + H2O = L-glutamate + NH4(+) [RHEA:15889]

Sub-pathway: orotate from (S)-dihydroorotate (quinone route)
Step 1 of 1: dihydroorotate dehydrogenase (quinone) (EC 1.3.5.2). Genes: DHODH (F7C5A0)
  (S)-dihydroorotate + a quinone = orotate + a quinol [RHEA:30187]

Sub-pathway: UMP from orotate
Step 2 of 2: orotidine-5'-phosphate decarboxylase (EC 4.1.1.23); orotate phosphoribosyltransferase (EC 2.4.2.10). Genes: UMPS (F6YZZ3)
  orotidine 5'-phosphate + H(+) = UMP + CO2 [RHEA:11596]
  orotidine 5'-phosphate + diphosphate = orotate + 5-phospho-alpha-D-ribose 1-diphosphate [RHEA:10380]

Pathway: UMP biosynthesis via de novo pathway (pyrimidine metabolism) in Equus caballus.
